JMJD1C: predicted functional interactions
Reactome functional interaction network. Organism: Homo sapiens.

JMJD1C has a predicted functional interaction (classifier score) with EYA4 (0.91), KLF3 (0.92), KMT2C (0.88), PHF21A (0.93).